A KEGG organism pathway
Organism: Caldicellulosiruptor morganii (Prokaryotes > Bacteria > other Bacillota > Caldicellulosiruptor)
The steps and any description are KEGG's general ones. This genome's genes are matched to them by orthology.

[Reaction sequence 1]
1. GTP => Formamidopyrimidine nucleoside triphosphate. GTP + H2O <=> Formamidopyrimidine nucleoside triphosphate (R00428, EC 3.5.4.16). Catalysed by GTP cyclohydrolase IB: folE2 (OTK00_000174).
2. Formamidopyrimidine nucleoside triphosphate => 2,5-Diaminopyrimidine nucleoside triphosphate. Formamidopyrimidine nucleoside triphosphate + H2O <=> 2,5-Diaminopyrimidine nucleoside triphosphate + Formate (R05046, EC 3.5.4.16). Catalysed by GTP cyclohydrolase IB: folE2.
3. 2,5-Diaminopyrimidine nucleoside triphosphate <=> 2,5-Diamino-6-(5'-triphosphoryl-3',4'-trihydroxy-2'-oxopentyl)-amino-4-oxopyrimidine (R05048, EC 3.5.4.16). Catalysed by GTP cyclohydrolase IB: folE2.
4. 2,5-Diamino-6-(5'-triphosphoryl-3',4'-trihydroxy-2'-oxopentyl)-amino-4-oxopyrimidine => 7,8-Dihydroneopterin 3'-triphosphate. 7,8-Dihydroneopterin 3'-triphosphate + H2O <=> 2,5-Diamino-6-(5'-triphosphoryl-3',4'-trihydroxy-2'-oxopentyl)-amino-4-oxopyrimidine (R04639, EC 3.5.4.16). Catalysed by GTP cyclohydrolase IB: folE2.
5. 7,8-Dihydroneopterin 3'-triphosphate => 6-Carboxy-5,6,7,8-tetrahydropterin. 7,8-Dihydroneopterin 3'-triphosphate + H2O <=> 6-Carboxy-5,6,7,8-tetrahydropterin + Acetaldehyde + Triphosphate (R09959, EC 4.1.2.50). Catalysed by 6-pyruvoyltetrahydropterin/6-carboxytetrahydropterin synthase: queD (OTK00_000173).
6. 6-Carboxy-5,6,7,8-tetrahydropterin => 7-Carboxy-7-carbaguanine. 6-Carboxy-5,6,7,8-tetrahydropterin <=> 7-Carboxy-7-carbaguanine + Ammonia (R10002, EC 4.3.99.3). Catalysed by 7-carboxy-7-deazaguanine synthase: queE (OTK00_000066).
7. 7-Carboxy-7-carbaguanine => 7-Cyano-7-carbaguanine. 2 ATP + Ammonia + 7-Carboxy-7-carbaguanine <=> 2 AMP + 2 Diphosphate + 7-Cyano-7-carbaguanine (R09978, EC 6.3.4.20). Catalysed by 7-cyano-7-deazaguanine synthase: queC (OTK00_002295).
8. 7-Cyano-7-carbaguanine => 7-Aminomethyl-7-carbaguanine. 7-Aminomethyl-7-carbaguanine + 2 NADP+ <=> 7-Cyano-7-carbaguanine + 2 NADPH + 2 H+ (R07605, EC 1.7.1.13). Catalysed by 7-cyano-7-deazaguanine reductase: queF (OTK00_002251).

[Reaction sequence 2 (genes listed for only part of it)]
1. GTP => Formamidopyrimidine nucleoside triphosphate. Reaction R00428 (folE2), as in step 1 of reaction sequence 1.
2. Formamidopyrimidine nucleoside triphosphate => 2,5-Diaminopyrimidine nucleoside triphosphate. Reaction R05046 (folE2), as in step 2 of reaction sequence 1.
3. 2,5-Diaminopyrimidine nucleoside triphosphate => 2,5-Diamino-6-(5'-triphosphoryl-3',4'-trihydroxy-2'-oxopentyl)-amino-4-oxopyrimidine. Reaction R05048 (folE2), as in step 3 of reaction sequence 1.
4. 2,5-Diamino-6-(5'-triphosphoryl-3',4'-trihydroxy-2'-oxopentyl)-amino-4-oxopyrimidine => 7,8-Dihydroneopterin 3'-triphosphate. Reaction R04639 (folE2), as in step 4 of reaction sequence 1.
5. 7,8-Dihydroneopterin 3'-triphosphate => Dihydroneopterin phosphate. Reaction R04638. No gene is listed for this step.
6. Dihydroneopterin phosphate => 7,8-Dihydroneopterin. Reaction R04621. No gene is listed for this step.
Alternative to steps 5-6: 7,8-Dihydroneopterin 3'-triphosphate => 7,8-Dihydroneopterin. 7,8-Dihydroneopterin 3'-triphosphate + 3 H2O <=> 7,8-Dihydroneopterin + 3 Orthophosphate (R04620, EC 3.1.3.1). Catalysed by alkaline phosphatase: OTK00_002405.
7. 7,8-Dihydroneopterin => 6-(Hydroxymethyl)-7,8-dihydropterin. Reaction R03504. No gene is listed for this step.
8. 6-(Hydroxymethyl)-7,8-dihydropterin => 6-Hydroxymethyl-7,8-dihydropterin diphosphate. ATP + 6-(Hydroxymethyl)-7,8-dihydropterin <=> AMP + 6-Hydroxymethyl-7,8-dihydropterin diphosphate (R03503, EC 2.7.6.3). Catalysed by 2-amino-4-hydroxy-6-hydroxymethyldihydropteridine diphosphokinase: folK (OTK00_000071).
9. From the product of step 7: 6-(Hydroxymethyl)-7,8-dihydropterin => Dihydropteroate. 6-(Hydroxymethyl)-7,8-dihydropterin + 4-Aminobenzoate <=> Dihydropteroate + H2O (R03066, EC 2.5.1.15). Catalysed by dihydropteroate synthase: folP (OTK00_000069).
10. From the product of step 8: 6-Hydroxymethyl-7,8-dihydropterin diphosphate => Dihydropteroate. 6-Hydroxymethyl-7,8-dihydropterin diphosphate + 4-Aminobenzoate <=> Diphosphate + Dihydropteroate (R03067, EC 2.5.1.15). Catalysed by dihydropteroate synthase: folP.
11. Dihydropteroate => Dihydrofolate. ATP + Dihydropteroate + L-Glutamate <=> ADP + Orthophosphate + Dihydrofolate (R02237, EC 6.3.2.12, 6.3.2.17). Catalysed by dihydrofolate synthase / folylpolyglutamate synthase: OTK00_001069.
12. Dihydrofolate <=> Tetrahydrofolate. Reaction R00936 or R00939. No gene is listed for this step.

[Reaction sequence 3 (genes listed for only part of it)]
1. GTP => (8S)-3',8-Cyclo-7,8-dihydroguanosine 5'-triphosphate. GTP + S-Adenosyl-L-methionine + Reduced acceptor <=> (8S)-3',8-Cyclo-7,8-dihydroguanosine 5'-triphosphate + 5'-Deoxyadenosine + L-Methionine + Acceptor (R09394, EC 4.1.99.22). Catalysed by GTP 3',8-cyclase: moaA (OTK00_000682).
2. (8S)-3',8-Cyclo-7,8-dihydroguanosine 5'-triphosphate => Precursor Z. (8S)-3',8-Cyclo-7,8-dihydroguanosine 5'-triphosphate + H2O <=> Precursor Z + Diphosphate (R11372, EC 4.6.1.17). Catalysed by cyclic pyranopterin monophosphate synthase: OTK00_000683.
3. Precursor Z => Molybdopterin. Reaction R09395. No gene is listed for this step.
4. Molybdopterin => Adenylated molybdopterin. ATP + Molybdopterin <=> Diphosphate + Adenylated molybdopterin (R09726, EC 2.7.7.75). Catalysed by molybdopterin adenylyltransferase: OTK00_000684.
5. Adenylated molybdopterin => Molybdoenzyme molybdenum cofactor. Adenylated molybdopterin + Molybdate <=> Molybdoenzyme molybdenum cofactor + AMP + H2O (R09735, EC 2.10.1.1). Catalysed by molybdopterin molybdotransferase: OTK00_000680.

[Further reactions]
GTP => 2,5-Diamino-6-(5-phospho-D-ribosylamino)pyrimidin-4(3H)-one. GTP + 4 H2O <=> Formate + 2,5-Diamino-6-(5-phospho-D-ribosylamino)pyrimidin-4(3H)-one + 2 Orthophosphate (R00425, EC 3.5.4.25). Catalysed by 3,4-dihydroxy 2-butanone 4-phosphate synthase / GTP cyclohydrolase II: ribB (OTK00_000496).
7,8-Dihydroneopterin 3'-triphosphate => 6-Pyruvoyltetrahydropterin. 7,8-Dihydroneopterin 3'-triphosphate <=> 6-Pyruvoyltetrahydropterin + Triphosphate (R04286, EC 4.2.3.12). Catalysed by 6-pyruvoyltetrahydropterin/6-carboxytetrahydropterin synthase: queD.
Tetrahydrofolate <=> THF-L-glutamate. ATP + Tetrahydrofolate + L-Glutamate <=> ADP + Orthophosphate + THF-L-glutamate (R00942, EC 6.3.2.17). Catalysed by dihydrofolate synthase / folylpolyglutamate synthase: OTK00_001069.
Chorismate => 4-Amino-4-deoxychorismate. Chorismate + L-Glutamine <=> 4-Amino-4-deoxychorismate + L-Glutamate (R01716, EC 2.6.1.85). Catalysed by para-aminobenzoate synthetase component II: OTK00_000476; para-aminobenzoate synthetase component I: pabB (OTK00_000477).
THF-polyglutamate <=> THF-polyglutamate. ATP + THF-polyglutamate(n) + L-Glutamate <=> ADP + Orthophosphate + THF-polyglutamate(n+1) (R04241, EC 6.3.2.17). Catalysed by dihydrofolate synthase / folylpolyglutamate synthase: OTK00_001069.

The pathway described above: Folate biosynthesis - Caldicellulosiruptor morganii
KEGG pathway cmor00790
Class: Metabolism > Metabolism of cofactors and vitamins

[Modules complete in this genome]
PreQ1 biosynthesis, GTP => 7-Aminomethyl-7-deazaguanine (M00988)
